# Cell cycle organisation > DNA replication > preinitiation > DNA topoisomerase (TOP1)

Organism: Anthoceros agrestis
Source: MapMan bin assignment (PLAZA 5.0)

Genes assigned to this bin (1):
- AagrBONN_evm.TU.Sc2ySwM_117.3340

Identifier: 13.2.1.5
Parent bin: Cell cycle organisation > DNA replication > preinitiation
